Glycolysis in Geothrix oryzae Red222

Genome GCF_030295385.1 (Acidobacteriota); 10 of 18 orthologous groups present.

- Pgi, Glucose-6-phosphate isomerase (COG0166; EC 5.3.1.9): QUD34_RS14425 (WP_286354393.1, 373 aa)
- PfkA, 6-phosphofructokinase, ATP- or PPi-dependent (COG0205; EC 2.7.1.11;EC 2.7.1.90): QUD34_RS01910 (WP_286354899.1, 322 aa)
- RbsK, 6-phosphofructokinase, ribokinase family (COG0524; EC 2.7.1.11): QUD34_RS04385 (WP_286355383.1, 303 aa)
- FbaB, Fructose bisphosphate aldolase, class IA (COG1830; EC 4.1.2.13): QUD34_RS06795 (WP_286355846.1, 307 aa)
- TpiA, Triosephosphate isomerase (COG0149; EC 5.3.1.1): QUD34_RS09750 (WP_286353507.1, 244 aa)
- GapA, Glyceraldehyde-3-phosphate dehydrogenase (COG0057; EC 1.2.1.12): QUD34_RS00720 (WP_286354667.1, 351 aa), QUD34_RS06900 (WP_286355867.1, 336 aa), QUD34_RS06905 (WP_286355868.1, 334 aa)
- Pgk, 3-phosphoglycerate kinase (COG0126; EC 2.7.2.3): QUD34_RS09745 (WP_286353506.1, 398 aa)
- GpmI, Phosphoglycerate mutase, BPG-independent (COG0696; EC 5.4.2.12): QUD34_RS11520 (WP_286353851.1, 511 aa)
- Eno, Enolase (COG0148; EC 4.2.1.11): QUD34_RS00400 (WP_286354605.1, 426 aa)
- PykF, Pyruvate kinase (COG0469; EC 2.7.1.40): QUD34_RS06915 (WP_286355870.1, 473 aa)
Not found in this genome: Glk (COG0837), Hxk (COG5026), OxdD (COG2140), Pfk2 (COG4809), Fba (COG0191), Fba1 (COG3588), GpmA (COG0588), ApgM (COG3635)
